One subsystem of EMBL GEMs Halomonas daqiaonensis CGMCC 1 9150, a genome-scale metabolic model of Halomonas daqiaonensis CGMCC 1 9150: 14 reactions and 14 genes.
The model file names no subsystems; reactions are grouped by the subsystem or pathway that their identifiers have in BiGG, VMH, KEGG or MetaCyc, so a group may be only a fragment of its pathway.

- L-Cystathionine + H2O → L-Homocysteine + Ammonium + Pyruvate in the cytosol. Cystathionine b-lyase (EC 4.4.1.8), encoded by WP_089710156.1 or WP_089712904.1.
- S-Adenosyl-L-homocysteine + H2O ⇌ Adenosine + L-Homocysteine in the cytosol. Adenosylhomocysteinase (EC 3.3.1.1), encoded by WP_089711151.1.
- 5-Methyltetrahydrofolate + L-Homocysteine → H+ + L-Methionine + 5,6,7,8-Tetrahydrofolate in the cytosol. Methionine synthase (EC 2.1.1.13), encoded by WP_089709855.1 or WP_089713625.1.
- ATP + H2O + L-Methionine → S-Adenosyl-L-methionine + Phosphate + Diphosphate in the cytosol. Methionine adenosyltransferase (EC 2.5.1.6), encoded by WP_089711148.1.
- S-Adenosyl-L-methionine + Cytosine ⇌ S-Adenosyl-L-homocysteine + H+ + 5-Methylcytosine in the cytosol. Cytosine 5 methyltransferase (EC 2.1.1.37), no gene assigned.
- S-Adenosyl-L-homocysteine + H2O → Adenine + S-Ribosyl-L-homocysteine in the cytosol. S-adenosylhomocysteine nucleosidase (EC 3.2.2.9), encoded by WP_089715858.1.
- H2O + L-Methionine → 2-Oxobutanoate + Ammonium + Methanethiol in the cytosol. Methionine g lyase (EC 4.4.1.11), encoded by WP_089710156.1.
- Hydrogen peroxide + L-Methionine → H2O + L-Methionine Sulfoxide in the cytosol. Methionine oxidation (spontaneous), spontaneous (no gene).
- L-Methionine Sulfoxide + Reduced thioredoxin → H2O + L-Methionine + Oxidized thioredoxin in the cytosol. L-methionine-S-oxide reductase (EC 1.8.4.14), encoded by WP_089711445.1 or (WP_089709698.1 and WP_089712901.1) or (WP_089709698.1 and WP_089715698.1).
- Hydrogen peroxide + L-Methionine → H2O + L-methionine-R-sulfoxide in the cytosol. Methionine oxidation 2 (spontaneous), spontaneous (no gene).
- L-methionine-R-sulfoxide + Reduced thioredoxin → H2O + L-Methionine + Oxidized thioredoxin in the cytosol. L-methionine-R-sulfoxide reductase (EC 1.8.4.14), encoded by WP_089711445.1 or (WP_089711445.1 and WP_089712901.1) or (WP_089711445.1 and WP_089715698.1).
- 5-Methyltetrahydrofolate + L-Homocysteine → L-Methionine + 5,6,7,8-Tetrahydrofolate in the cytosol. METS (EC 2.1.1.13), encoded by WP_089709855.1 or WP_089713625.1.
- Acetyl-CoA + L-Homoserine ⇌ CoA + O Acetyl L homoserine in the cytosol. Homoserine O trans acetylase (EC 2.3.1.31), encoded by WP_089715275.1 and WP_089715295.1.
- Hydrogen sulfide + O Acetyl L homoserine → Acetate + H+ + L-Homocysteine in the cytosol. O acetylhomoserine  thiol  lyase (EC 2.5.1.49), encoded by WP_089709567.1.

Subsystem: Methionine Metabolism